Organism: Cadophora malorum. Proteins placed by automatic annotation (unreviewed entries).

Member: nitrite reductase [NAD(P)H] (EC 1.7.1.4); nitrite reductase (NADH) (EC 1.7.1.15). Genes: IFR04_010307 (A0A8H7W472)
  NH4(+) + 3 NAD(+) + 2 H2O = nitrite + 3 NADH + 5 H(+) [RHEA:24628]
  NH4(+) + 3 NADP(+) + 2 H2O = nitrite + 3 NADPH + 5 H(+) [RHEA:24632]

Pathway: nitrate reduction (assimilation) (nitrogen metabolism) in Cadophora malorum.
